2-deoxy-D-ribose 1-phosphate degradation in Anopheles coluzzii

Class: Carbohydrate degradation. Proteins placed by automatic annotation (unreviewed entries).

Sub-pathway: D-glyceraldehyde 3-phosphate and acetaldehyde from 2-deoxy-alpha-D-ribose 1-phosphate
Step 2 of 2: deoxyribose-phosphate aldolase (EC 4.1.2.4). Genes: ACON009161 (A0A6E8VX39)
  2-deoxy-D-ribose 5-phosphate = D-glyceraldehyde 3-phosphate + acetaldehyde [RHEA:12821]
